Glycerolipid metabolism - Silicimonas algicola
KEGG pathway salo00561
Organism: Silicimonas algicola (Prokaryotes > Bacteria > Alphaproteobacteria > Silicimonas)
Derived from the reference map by orthology, which does not show that the pathway is active here.
Class: Metabolism > Lipid metabolism

[Reactions]
  1-Acyl-sn-glycerol 3-phosphate => Phosphatidate. Phosphatidate + CoA <=> 1-Acyl-sn-glycerol 3-phosphate + Acyl-CoA (R02241, EC 2.3.1.51). Catalysed by 1-acyl-sn-glycerol-3-phosphate acyltransferase: EF888_18970.
  UDP-glucose => UDP-6-sulfoquinovose. UDP-glucose + Sulfite <=> UDP-6-sulfoquinovose + H2O (R05775, EC 3.13.1.1). Catalysed by UDP-sulfoquinovose synthase: EF888_18185.
  Glycerol => sn-Glycerol 3-phosphate. ATP + Glycerol <=> ADP + sn-Glycerol 3-phosphate (R00847, EC 2.7.1.30). Catalysed by glycerol kinase: glpK (EF888_01940).
  Acyl phosphate + sn-Glycerol 3-phosphate => 1-Acyl-sn-glycerol 3-phosphate. Acyl phosphate + sn-Glycerol 3-phosphate <=> 1-Acyl-sn-glycerol 3-phosphate + Orthophosphate (R12241, EC 2.3.1.275). Catalysed by acyl phosphate:glycerol-3-phosphate acyltransferase: plsY (EF888_20515).
  D-Glyceraldehyde <=> D-Glycerate. D-Glyceraldehyde + NAD+ + H2O <=> D-Glycerate + NADH + H+ (R01752, EC 1.2.1.3). Catalysed by aldehyde dehydrogenase (NAD+): EF888_00075, EF888_13000.
  D-Glycerate => 2-Phospho-D-glycerate. D-Glycerate + ATP <=> 2-Phospho-D-glycerate + ADP (R08572, EC 2.7.1.165). Catalysed by glycerate 2-kinase: EF888_21385.
  Acyl-[acyl-carrier protein] => Acyl phosphate. Acyl-[acyl-carrier protein] + Orthophosphate <=> Acyl phosphate + Acyl-carrier protein (R12240, EC 2.3.1.274). Catalysed by phosphate acyltransferase: plsX (EF888_08570).
